Organism: Cucumis sativus L.
Source: MapMan bin assignment (PLAZA 5.0)

Phosphofructokinase activities (7):
CsaV3_4G004200, CsaV3_6G048680, CsaV3_3G023460, CsaV3_3G023440, CsaV3_1G039980, CsaV3_1G046070, CsaV3_4G037690

Fructose-bisphosphate aldolase (3):
CsaV3_3G036910, CsaV3_6G040430, CsaV3_7G021470

Triose-phosphate isomerase (2):
CsaV3_4G031770, CsaV3_6G016850

Glyceraldehyde 3-phosphate dehydrogenase activities (4):
CsaV3_1G009410, CsaV3_1G009420, CsaV3_2G003650, CsaV3_6G001210

Phosphoglycerate kinase (1):
CsaV3_7G022930

Phosphoglycerate mutase (2):
CsaV3_5G002570 CsaV3_1G039250

Enolase (1):
CsaV3_1G035920

Pyruvate kinase (2):
CsaV3_4G017590, CsaV3_5G029170

MapMan bin: Cellular respiration > glycolysis > cytosolic glycolysis
Identifier: 2.1.1
Parent bin: Cellular respiration > glycolysis
Child terms with annotated genes: Cellular respiration > glycolysis > cytosolic glycolysis > phosphofructokinase activities (7); Cellular respiration > glycolysis > cytosolic glycolysis > fructose-bisphosphate aldolase (FBA) (3); Cellular respiration > glycolysis > cytosolic glycolysis > triose-phosphate isomerase (2); Cellular respiration > glycolysis > cytosolic glycolysis > glyceraldehyde 3-phosphate dehydrogenase activities (4); Cellular respiration > glycolysis > cytosolic glycolysis > phosphoglycerate kinase (1); Cellular respiration > glycolysis > cytosolic glycolysis > phosphoglycerate mutase (2); Cellular respiration > glycolysis > cytosolic glycolysis > enolase (1); Cellular respiration > glycolysis > cytosolic glycolysis > pyruvate kinase (2)
